Chorismate biosynthesis in Baekduia soli

Class: Metabolic intermediate biosynthesis. Proteins placed by automatic annotation (unreviewed entries).

Sub-pathway: chorismate from D-erythrose 4-phosphate and phosphoenolpyruvate
Step 1 of 7: 3-deoxy-7-phosphoheptulonate synthase (EC 2.5.1.54). Genes: FSW04_00255 (A0A5B8TZK7)
  D-erythrose 4-phosphate + phosphoenolpyruvate + H2O = 7-phospho-2-dehydro-3-deoxy-D-arabino-heptonate + phosphate [RHEA:14717]
Step 3 of 7: 3-dehydroquinate dehydratase (EC 4.2.1.10). Genes: aroQ (FSW04_18545, A0A5B8U9T8), FSW04_20495 (A0A5B8UDY9)
  3-dehydroquinate = 3-dehydroshikimate + H2O [RHEA:21096]
Step 4 of 7: shikimate dehydrogenase (NADP(+)) (EC 1.1.1.25). Genes: aroE (FSW04_18685, A0A5B8U8F7)
  shikimate + NADP(+) = 3-dehydroshikimate + NADPH + H(+) [RHEA:17737]
Step 5 of 7: shikimate kinase (EC 2.7.1.71). Genes: aroK (FSW04_18550, A0A5B8U9N9)
  shikimate + ATP = 3-phosphoshikimate + ADP + H(+) [RHEA:13121]
Step 6 of 7: 3-phosphoshikimate 1-carboxyvinyltransferase (EC 2.5.1.19). Genes: aroA (FSW04_14295, A0A5B8U6L0)
  3-phosphoshikimate + phosphoenolpyruvate = 5-O-(1-carboxyvinyl)-3-phosphoshikimate + phosphate [RHEA:21256]
Step 7 of 7: chorismate synthase (EC 4.2.3.5). Genes: aroC (FSW04_18555, A0A5B8U8D5)
  5-O-(1-carboxyvinyl)-3-phosphoshikimate = chorismate + phosphate [RHEA:21020]
